Organism: Desulfonauticus submarinus. Proteins placed by automatic annotation (unreviewed entries).

Sub-pathway: L-leucine from 3-methyl-2-oxobutanoate
Step 1 of 4: 2-isopropylmalate synthase (EC 2.3.3.13). Genes: leuA (SAMN04488516_10224, A0A1H0B3K7)
  3-methyl-2-oxobutanoate + acetyl-CoA + H2O = (2S)-2-isopropylmalate + CoA + H(+) [RHEA:21524]
Step 2 of 4: 3-isopropylmalate dehydratase (EC 4.2.1.33). Genes: leuC (SAMN04488516_10223, A0A1H0B3L7), leuD (SAMN04488516_10222, A0A1H0B3Q3)
  (2R,3S)-3-isopropylmalate = (2S)-2-isopropylmalate [RHEA:32287]
Step 3 of 4: 3-isopropylmalate dehydrogenase (EC 1.1.1.85). Genes: leuB (SAMN04488516_10221, A0A1H0B473)
  (2R,3S)-3-isopropylmalate + NAD(+) = 4-methyl-2-oxopentanoate + CO2 + NADH [RHEA:32271]
Step 4 of 4: branched-chain-amino-acid transaminase (EC 2.6.1.42). Genes: ilvE (SAMN04488516_101349, A0A1H0ACU9)
  L-leucine + 2-oxoglutarate = 4-methyl-2-oxopentanoate + L-glutamate [RHEA:18321]
  L-valine + 2-oxoglutarate = 3-methyl-2-oxobutanoate + L-glutamate [RHEA:24813]
  L-isoleucine + 2-oxoglutarate = (S)-3-methyl-2-oxopentanoate + L-glutamate [RHEA:24801]

Pathway: L-leucine biosynthesis (amino-acid biosynthesis) in Desulfonauticus submarinus.
